Glycosaminoglycan degradation - Akanthomyces muscarius
KEGG pathway amus00531
Organism: Akanthomyces muscarius (Eukaryotes > Fungi > Ascomycetes > Sordariomycetes)
Derived from the reference map by orthology, which does not show that the pathway is active here.
Class: Metabolism > Glycan biosynthesis and metabolism

Reactions:
(GlcA)2 (GlcNAc)2 (S)2 => (GlcA)2 (GlcNAc)1 (S)2. G13038 + H2O <=> G13039 + N-Acetyl-D-glucosamine (R07816, EC 3.2.1.50). Catalysed by alpha-N-acetylglucosaminidase: LMH87_000963, LMH87_003685, LMH87_006656.
(Gal)1 (GlcNAc)2 (S)1 => (Gal)1 (GlcNAc)1 (S)1. G13074 + H2O <=> G01391 + N-Acetyl-D-glucosamine (R07809, EC 3.2.1.52). Catalysed by hexosaminidase: LMH87_001338, LMH87_007836, LMH87_007915, LMH87_007924, LMH87_009265, LMH87_010631, LMH87_011369.
(Gal)1 (GlcNAc)2 (S)2 => (Gal)1 (GlcNAc)1 (S)1. G13073 + H2O <=> G01391 + N-Acetyl-D-glucosamine 6-sulfate (R07810, EC 3.2.1.52). Catalysed by hexosaminidase: LMH87_001338, LMH87_007836, LMH87_007915, LMH87_007924, LMH87_009265, LMH87_010631, LMH87_011369.
(GlcA)1 (GlcNAc)2 <=> (GlcA)1 (GlcNAc)1. G00711 + H2O <=> G10008 + N-Acetyl-D-glucosamine (R10831, EC 3.2.1.52). Catalysed by beta-N-acetylhexosaminidase: LMH87_001611, LMH87_009108.
